# Inositol phosphate metabolism - Paracoccus contaminans
KEGG pathway pcon00562
Organism: Paracoccus contaminans (Prokaryotes > Bacteria > Alphaproteobacteria > Paracoccus)
Projected from a reference pathway through KEGG orthologs, so not all of it need apply to this organism.
Class: Metabolism > Carbohydrate metabolism

## Reactions
  1D-myo-Inositol 3-phosphate => myo-Inositol. 1D-myo-Inositol 3-phosphate + H2O <=> myo-Inositol + Orthophosphate (R01187, EC 3.1.3.25). Catalysed by myo-inositol-1(or 4)-monophosphatase: B0A89_03025, B0A89_06340.
  Inositol 1-phosphate => myo-Inositol. Inositol 1-phosphate + H2O <=> myo-Inositol + Orthophosphate (R01185, EC 3.1.3.25). Catalysed by myo-inositol-1(or 4)-monophosphatase: B0A89_03025, B0A89_06340.
  2,4,6/3,5-Pentahydroxycyclohexanone <=> 3D-3,5/4-Trihydroxycyclohexane-1,2-dione. 2,4,6/3,5-Pentahydroxycyclohexanone <=> 3D-3,5/4-Trihydroxycyclohexane-1,2-dione + H2O (R02782, EC 4.2.1.44). Catalysed by inosose dehydratase: B0A89_01025.
  3D-3,5/4-Trihydroxycyclohexane-1,2-dione => 5-Deoxy-D-glucuronate. 3D-3,5/4-Trihydroxycyclohexane-1,2-dione + H2O <=> 5-Deoxy-D-glucuronate (R08603, EC 3.7.1.22). Catalysed by 3D-(3,5/4)-trihydroxycyclohexane-1,2-dione acylhydrolase (decyclizing): B0A89_01020.
  5-Deoxy-D-glucuronate <=> 2-Deoxy-5-keto-D-gluconic acid (R08503, EC 5.3.1.30). Catalysed by 5-deoxy-glucuronate isomerase: B0A89_01035.
  3-Oxopropanoate => Acetyl-CoA. 3-Oxopropanoate + CoA + NAD+ <=> Acetyl-CoA + CO2 + NADH + H+ (R00705, EC 1.2.1.18, 1.2.1.27). Catalysed by malonate-semialdehyde dehydrogenase (acetylating) / methylmalonate-semialdehyde dehydrogenase: B0A89_02170.
  3-Oxopropanoate => Acetyl-CoA. 3-Oxopropanoate + CoA + NADP+ <=> Acetyl-CoA + CO2 + NADPH + H+ (R00706, EC 1.2.1.18). Catalysed by malonate-semialdehyde dehydrogenase (acetylating) / methylmalonate-semialdehyde dehydrogenase: B0A89_02170.
  Glycerone phosphate => D-Glyceraldehyde 3-phosphate. D-Glyceraldehyde 3-phosphate <=> Glycerone phosphate (R01015, EC 5.3.1.1). Catalysed by triosephosphate isomerase (TIM): B0A89_10385.
  myo-Inositol 4-phosphate => myo-Inositol. myo-Inositol 4-phosphate + H2O <=> myo-Inositol + Orthophosphate (R01186, EC 3.1.3.25). Catalysed by myo-inositol-1(or 4)-monophosphatase: B0A89_03025, B0A89_06340.
  D-Glucose 6-phosphate <=> 1D-myo-Inositol 3-phosphate (R07324, EC 5.5.1.4). Catalysed by myo-inositol-1-phosphate synthase: B0A89_13500.
